A KEGG organism pathway
Organism: Algoriphagus sanaruensis (Prokaryotes > Bacteria > Bacteroidota > Algoriphagus)
Derived from the reference map by orthology, which does not show that the pathway is active here.

## Reactions
L-Glutamate => gamma-L-Glutamyl-L-cysteine. ATP + L-Glutamate + L-Cysteine <=> ADP + Orthophosphate + gamma-L-Glutamyl-L-cysteine (R00894, EC 6.3.2.2). Catalysed by glutamate---cysteine ligase / carboxylate-amine ligase: AO498_09265.
5-Oxoproline => L-Glutamate. ATP + 5-Oxoproline + 2 H2O <=> ADP + Orthophosphate + L-Glutamate (R00251, EC 3.5.2.9). Catalysed by 5-oxoprolinase (ATP-hydrolysing) subunit A: AO498_11200.
Glutathione => Glutathione disulfide. Hydrogen peroxide + 2 Glutathione <=> Glutathione disulfide + 2 H2O (R00274, EC 1.11.1.9). Catalysed by glutathione peroxidase: AO498_09935.
Glutathione => Cys-Gly + L-Glutamate. Glutathione + H2O <=> Cys-Gly + L-Glutamate (R00494, EC 3.4.19.13). Catalysed by gamma-glutamyltranspeptidase / glutathione hydrolase: AO498_11250, AO498_11400.
Cys-Gly => Glycine + L-Cysteine. Cys-Gly + H2O <=> L-Cysteine + Glycine (R00899, EC 3.4.11.1, 3.4.11.2). Catalysed by leucyl aminopeptidase: AO498_12235; aminopeptidase N: AO498_05430, AO498_00415.
Glutathione + L-Amino acid => (5-L-Glutamyl)-L-amino acid + Cys-Gly. Glutathione + L-Amino acid <=> Cys-Gly + (5-L-Glutamyl)-L-amino acid (R01262, EC 2.3.2.2). Catalysed by gamma-glutamyltranspeptidase / glutathione hydrolase: AO498_11250, AO498_11400.
R-S-Glutathione => R-S-Cysteinylglycine + L-Glutamate. R-S-Glutathione + H2O <=> R-S-Cysteinylglycine + L-Glutamate (R03916, EC 2.3.2.2). Catalysed by gamma-glutamyltranspeptidase / glutathione hydrolase: AO498_11250, AO498_11400.
R-S-Cysteinylglycine => S-Substituted L-cysteine + Glycine. R-S-Cysteinylglycine + H2O <=> S-Substituted L-cysteine + Glycine (R04951, EC 3.4.11.1, 3.4.11.2). Catalysed by leucyl aminopeptidase: AO498_12235; aminopeptidase N: AO498_05430, AO498_00415.
NADP+ => NADPH. Isocitrate + NADP+ <=> 2-Oxoglutarate + CO2 + NADPH + H+ (R00267, EC 1.1.1.42). Catalysed by isocitrate dehydrogenase: AO498_14615, AO498_00390.
NADP+ => NADPH. 6-Phospho-D-gluconate + NADP+ <=> D-Ribulose 5-phosphate + CO2 + NADPH + H+ (R01528, EC 1.1.1.44). Catalysed by 6-phosphogluconate dehydrogenase: AO498_00100.
NADP+ => NADPH. beta-D-Glucose 6-phosphate + NADP+ <=> D-Glucono-1,5-lactone 6-phosphate + NADPH + H+ (R02736, EC 1.1.1.363, 1.1.1.49). Catalysed by glucose-6-phosphate 1-dehydrogenase: AO498_11545.

The pathway described above: Glutathione metabolism - Algoriphagus sanaruensis
KEGG pathway alm00480
Class: Metabolism > Metabolism of other amino acids
